Vitamin B1 (thiamin) metabolism

Organism: Caenorhabditis elegans
Source: Reactome R-CEL-196819; GO: thiamine-containing compound metabolic process (GO:0042723)

Inferred computationally, by protein orthology, from the curated human pathway; names of forms and residue numbers follow that pathway's proteins.

Part of: Metabolism of water-soluble vitamins and cofactors

Evidence (PubMed): 3060175

Steps in order:

1. Thiamin transport across the plasma membrane
THMN [extracellular region] -> THMN [cytosol]
Catalysed by: SLC19A2/3 [plasma membrane], thiamine transmembrane transporter activity
Where:
  THMN = thiamine(1+)
  SLC19A2/3 = any of Homologues of SLC19A2, folt-3
  Homologues of SLC19A2 = any of folt-2, folt-1, folt-3
Evidence (PubMed): 16371350, 10391222, 10391221, 10391223, 16705148, 14615284, 16790503
Followed by: step 2

2. Thiamin is pyrophosphorylated
ATP + THMN -> TPP + AMP
Takes place in: cytosol
Catalysed by: 2xTPK1:Mg2+, thiamine diphosphokinase activity (EC 2.7.6.2)
Where:
  TPP = thiamine(1+) diphosphate(3-)
  2xTPK1:Mg2+ = complex of Mg2+, 2 tpk-1
Evidence (PubMed): 11435118, 11342117, 11342111
Followed by: step 3

3. SLC25A19 transports ThDP from cytosol to mitochondrial matrix
TPP [cytosol] -> TPP [mitochondrial matrix]
Catalysed by: hpo-12 [mitochondrial inner membrane], thiamine pyrophosphate transmembrane transporter activity
Evidence (PubMed): 20583149, 18280798

Genes (5): folt-1, folt-2, folt-3, hpo-12, tpk-1